Urea cycle in Thyridium curvatum

Class: Nitrogen metabolism. Proteins placed by automatic annotation (unreviewed entries).

Sub-pathway: L-ornithine and urea from L-arginine
Step 1 of 1: arginase (EC 3.5.3.1). Genes: E0L32_012420 (A0A507B2U5)
  L-arginine + H2O = urea + L-ornithine [RHEA:20569]
